Organism: Actinomarinicola tropica. Proteins placed by automatic annotation (unreviewed entries).

Member: assimilatory sulfite reductase (ferredoxin) (EC 1.8.7.1). Genes: nirB (GH723_15560, A0A5Q2RP83)
  hydrogen sulfide + 6 oxidized [2Fe-2S]-[ferredoxin] + 3 H2O = sulfite + 6 reduced [2Fe-2S]-[ferredoxin] + 7 H(+) [RHEA:23132]

Pathway: nitrate reduction (assimilation) (nitrogen metabolism) in Actinomarinicola tropica.
